Tetrahydrofolate interconversion in Dialister histaminiformans

Class: One-carbon metabolism. Proteins placed by automatic annotation (unreviewed entries).

Member: glycine hydroxymethyltransferase (EC 2.1.2.1). Genes: glyA (SAMN02910343_00540, A0A1G5VD21)
  (6R)-5,10-methylene-5,6,7,8-tetrahydrofolate + glycine + H2O = (6S)-5,6,7,8-tetrahydrofolate + L-serine [RHEA:15481]
Member: formate--tetrahydrofolate ligase (EC 6.3.4.3). Genes: fhs (SAMN02910343_01524, A0A1G5WQL9)
  (6S)-5,6,7,8-tetrahydrofolate + formate + ATP = (6R)-10-formyltetrahydrofolate + ADP + phosphate [RHEA:20221]
Member: methylenetetrahydrofolate dehydrogenase (NADP(+)) (EC 1.5.1.5); methenyltetrahydrofolate cyclohydrolase (EC 3.5.4.9). Genes: folD (SAMN02910343_01525, A0A1G5WQM7)
  (6R)-5,10-methylene-5,6,7,8-tetrahydrofolate + NADP(+) = (6R)-5,10-methenyltetrahydrofolate + NADPH [RHEA:22812]
  (6R)-5,10-methenyltetrahydrofolate + H2O = (6R)-10-formyltetrahydrofolate + H(+) [RHEA:23700]
